Galactose metabolism in Geobacter metallireducens GS-15

Class: Carbohydrate metabolism. Proteins placed by automatic annotation (unreviewed entries).

Member: UDP-glucose 4-epimerase (EC 5.1.3.2). Genes: galE-1 (Gmet_2329, Q39T70), galE-2 (Gmet_1486, Q39VK4)
  UDP-alpha-D-glucose = UDP-alpha-D-galactose [RHEA:22168]
